Organism: Robiginitalea myxolifaciens. Proteins placed by automatic annotation (unreviewed entries).

Member: aldose 1-epimerase (EC 5.1.3.3). Genes: SAMN04490243_2820 (A0A1I6HJN1)
  alpha-D-glucose = beta-D-glucose [RHEA:10264]

Pathway: hexose metabolism (carbohydrate metabolism) in Robiginitalea myxolifaciens.
